Organism: Rattus norvegicus

Receptors in cell-cell communication lists:
- Flt4 (Vascular endothelial growth factor receptor 3): listed by ConnectomeDB2025; inferred from the human pair; PMID 21148085, 9435229
- Itga9: listed by ConnectomeDB2025; inferred from the human pair; PMID 15590642
- Itgb1 (Integrin beta-1): listed by ConnectomeDB2025; inferred from the human pair; PMID 15590642
- Kdr (Vascular endothelial growth factor receptor 2): listed by ConnectomeDB2025; inferred from the human pair; PMID 9435229
- Nrp2 (Neuropilin-2): listed by ConnectomeDB2025; inferred from the human pair; PMID 16816121

Ligand: Vegfd
Protein name: Vascular endothelial growth factor D